Organism: Glycine max
Source: MapMan bin assignment (PLAZA 5.0)

Component PFD1 (2):
- LOC100306096 (putative prefoldin subunit)
- LOC100499735 (uncharacterized LOC100499735)

Component PFD2 (3):
- LOC100818633 (probable prefoldin subunit 2)
- LOC100786369 (putative prefoldin subunit 2)
- LOC100812005 (probable prefoldin subunit 2-like)

Component PFD3 (4):
- LOC100527836 (uncharacterized LOC100527836)
- Glyma.07G238200
- LOC100305759 (putative prefoldin subunit 3)
- Glyma.17G035301

Component PFD4 (2):
- LOC100306048 (putative prefoldin subunit 4)
- LOC100499849 (uncharacterized LOC100499849)

Component PFD5 (2):
LOC100784222, LOC100799519

Component PFD6 (2):
LOC100306488, LOC100777779

MapMan bin: Cytoskeleton organisation > actin and tubulin folding > Prefoldin co-chaperone complex
Identifier: 20.3.2
Parent bin: Cytoskeleton organisation > actin and tubulin folding
Child terms with annotated genes: Cytoskeleton organisation > actin and tubulin folding > Prefoldin co-chaperone complex > component PFD1 (2); Cytoskeleton organisation > actin and tubulin folding > Prefoldin co-chaperone complex > component PFD2 (3); Cytoskeleton organisation > actin and tubulin folding > Prefoldin co-chaperone complex > component PFD3 (4); Cytoskeleton organisation > actin and tubulin folding > Prefoldin co-chaperone complex > component PFD4 (2); Cytoskeleton organisation > actin and tubulin folding > Prefoldin co-chaperone complex > component PFD5 (2); Cytoskeleton organisation > actin and tubulin folding > Prefoldin co-chaperone complex > component PFD6 (2)
